Siroheme biosynthesis in Leptotrichia hofstadii

Class: Porphyrin-containing compound metabolism. Proteins placed by automatic annotation (unreviewed entries).

Sub-pathway: sirohydrochlorin from precorrin-2
Step 1 of 1: precorrin-2 dehydrogenase (EC 1.3.1.76). Genes: JCM16775_0463 (A0A510JIV4)
  precorrin-2 + NAD(+) = sirohydrochlorin + NADH + 2 H(+) [RHEA:15613]
